L-arginine biosynthesis in Kyrpidia spormannii

Class: Amino-acid biosynthesis. Proteins placed by automatic annotation (unreviewed entries).

Sub-pathway: N(2)-acetyl-L-ornithine from L-glutamate
Step 1 of 4: amino-acid N-acetyltransferase (EC 2.3.1.1); glutamate N-acetyltransferase (EC 2.3.1.35). Genes: argJ (CVV65_02065, A0A2K8NAM0)
  L-glutamate + acetyl-CoA = N-acetyl-L-glutamate + CoA + H(+) [RHEA:24292]
  N(2)-acetyl-L-ornithine + L-glutamate = N-acetyl-L-glutamate + L-ornithine [RHEA:15349]
Step 2 of 4: acetylglutamate kinase (EC 2.7.2.8). Genes: argB (COOX1_0492, A0A2K8N300)
  N-acetyl-L-glutamate + ATP = N-acetyl-L-glutamyl 5-phosphate + ADP [RHEA:14629]
Step 3 of 4: N-acetyl-gamma-glutamyl-phosphate reductase (EC 1.2.1.38). Genes: argC (COOX1_0490, A0A2K8ND56)
  N-acetyl-L-glutamate 5-semialdehyde + phosphate + NADP(+) = N-acetyl-L-glutamyl 5-phosphate + NADPH + H(+) [RHEA:21588]
Step 4 of 4: acetylornithine transaminase (EC 2.6.1.11). Genes: argD (CVV65_02080, A0A2K8N5Q1)
  N(2)-acetyl-L-ornithine + 2-oxoglutarate = N-acetyl-L-glutamate 5-semialdehyde + L-glutamate [RHEA:18049]

Sub-pathway: carbamoyl phosphate from bicarbonate
Step 1 of 1: carbamoyl-phosphate synthase (glutamine-hydrolyzing) (EC 6.3.5.5). Genes: carA (CVV65_02305, A0A2K8N357), carA (CVV65_09585, A0A2K8N8J9)
  hydrogencarbonate + L-glutamine + 2 ATP + H2O = carbamoyl phosphate + L-glutamate + 2 ADP + phosphate + 2 H(+) [RHEA:18633]
  L-glutamine + H2O = L-glutamate + NH4(+) [RHEA:15889]
Step 1 of 1: carbamoyl-phosphate synthase (glutamine-hydrolyzing) (EC 6.3.5.5); carbamoyl-phosphate synthase (ammonia) (EC 6.3.4.16). Genes: carB (CVV65_09580, A0A2K8N738), carB (CVV65_02310, A0A2K8NAL6)
  hydrogencarbonate + L-glutamine + 2 ATP + H2O = carbamoyl phosphate + L-glutamate + 2 ADP + phosphate + 2 H(+) [RHEA:18633]
  hydrogencarbonate + NH4(+) + 2 ATP = carbamoyl phosphate + 2 ADP + phosphate + 2 H(+) [RHEA:18029]

Sub-pathway: L-arginine from L-ornithine and carbamoyl phosphate
Step 2 of 3: argininosuccinate synthase (EC 6.3.4.5). Genes: argG (COOX1_0542, A0A2K8N348)
  L-citrulline + L-aspartate + ATP = 2-(N(omega)-L-arginino)succinate + AMP + diphosphate + H(+) [RHEA:10932]

Not placed at a step:
Other members. Genes: argR (CVV65_05155, A0A2K8N520)
